Oxidoreductases: acting on other nitrogenous compounds as donors (EC 1.7) in the metabolic network seed_Seed243277_1 of Vibrio cholerae serotype O1 (strain ATCC 39315 / El Tor Inaba N16961)

- Ferrocytochrome-c:oxygen oxidoreductase (rxn00058): 4 Cytochrome c3 + 2 H2O <=> 4 Cytochrome c2 + O2 [cytoplasm]. Genes: peg.1423 and peg.1424 and peg.1425 and peg.1426. EC 1.7.2.1
- inosine-5'-phosphate:NADP+ oxidoreductase (aminating) (rxn00837): GMP + NADPH + 2 H(+) => IMP + NADP(+) + NH4(+) [cytoplasm]. Genes: peg.2938. EC 1.7.1.7
